One subsystem of Gemmobacter-aquarius (paromita98/RECONSTRUCTION-OF-GENOME-SCALE-METABOLIC-MODEL), a genome-scale metabolic model of Paragemmobacter aquarius: 6 reactions and 1 gene.

1. GTP 7,8-8,9-dihydrolase, EC 3.5.4.16
   H2O + GTP → 2 H+ + Formate + 7,8-Dihydroneopterin 3'-triphosphate  (cytosol)
   Genes: NZ_CP028918_1_2381297_2380371

2. formamidopyrimidine nucleoside triphosphate amidohydrolase, EC 3.5.4.16
   H2O + Formamidopyrimidine nucleoside triphosphate ⇌ H+ + Formate + 2,5-Diaminopyrimidine nucleoside triphosphate  (cytosol)
   Genes: NZ_CP028918_1_2381297_2380371

3. 2,5-Diaminopyrimidine nucleoside triphosphate mutase, EC 3.5.4.16
   2,5-Diaminopyrimidine nucleoside triphosphate ⇌ 2,5-Diamino-6-(5'-triphosphoryl-3',4'-trihydroxy-2'-oxopentyl)- amino-4-oxopyrimidine  (cytosol)
   Genes: NZ_CP028918_1_2381297_2380371

4. 2-Amino-4-hydroxy-6-(erythro-1,2,3-trihydroxypropyl) dihydropteridine triphosphate hydrolase, EC 3.5.4.16
   2,5-Diamino-6-(5'-triphosphoryl-3',4'-trihydroxy-2'-oxopentyl)- amino-4-oxopyrimidine → H2O + 7,8-Dihydroneopterin 3'-triphosphate  (cytosol)
   Genes: NZ_CP028918_1_2381297_2380371

5. GTP 8,9-hydrolase, EC 3.5.4.16
   H2O + GTP → H+ + Formamidopyrimidine nucleoside triphosphate  (cytosol)
   Genes: NZ_CP028918_1_2381297_2380371

6. 2-amino-4-hydroxy-6-(D-erythro-1,2,3-trihydroxypropyl)-7,8-dihydropteridine glycolaldehyde-lyase, EC 4.1.2.25
   Dihydroneopterin → Glycolaldehyde + 6-hydroxymethyl dihydropterin  (cytosol)

Subsystem: 6-hydroxymethyl-dihydropterin diphosphate biosynthesis I